Protoporphyrin-IX biosynthesis in Methylovulum psychrotolerans

Class: Porphyrin-containing compound metabolism. Proteins placed by automatic annotation (unreviewed entries).

Sub-pathway: 5-aminolevulinate from L-glutamyl-tRNA(Glu)
Step 1 of 2: glutamyl-tRNA reductase (EC 1.2.1.70). Genes: hemA (AADEFJLK_00728, A0A1Z4C5N6)
  (S)-4-amino-5-oxopentanoate + tRNA(Glu) + NADP(+) = L-glutamyl-tRNA(Glu) + NADPH + H(+) [RHEA:12344]
Step 2 of 2: glutamate-1-semialdehyde 2,1-aminomutase (EC 5.4.3.8). Genes: hemL (AADEFJLK_00391, A0A2S5CRB7)
  (S)-4-amino-5-oxopentanoate = 5-aminolevulinate [RHEA:14265]

Sub-pathway: coproporphyrinogen-III from 5-aminolevulinate
Step 1 of 4: porphobilinogen synthase (EC 4.2.1.24). Genes: AADEFJLK_03809 (A0A2S5CHW4)
  2 5-aminolevulinate = porphobilinogen + 2 H2O + H(+) [RHEA:24064]
Step 2 of 4: hydroxymethylbilane synthase (EC 2.5.1.61). Genes: hemC (AADEFJLK_00378, A0A1Z4BXC1)
  4 porphobilinogen + H2O = hydroxymethylbilane + 4 NH4(+) [RHEA:13185]
Step 3 of 4: uroporphyrinogen-III synthase (EC 4.2.1.75). Genes: AADEFJLK_00377 (A0A2S5CRI6)
  hydroxymethylbilane = uroporphyrinogen III + H2O [RHEA:18965]
Step 4 of 4: uroporphyrinogen decarboxylase (EC 4.1.1.37). Genes: hemE (AADEFJLK_04231, A0A2S5CH05)
  uroporphyrinogen III + 4 H(+) = coproporphyrinogen III + 4 CO2 [RHEA:19865]

Sub-pathway: protoporphyrinogen-IX from coproporphyrinogen-III (O2 route)
Step 1 of 1: coproporphyrinogen oxidase (EC 1.3.3.3). Genes: hemF (AADEFJLK_00513, A0A1Z4BY58)
  coproporphyrinogen III + O2 + 2 H(+) = protoporphyrinogen IX + 2 CO2 + 2 H2O [RHEA:18257]

Sub-pathway: protoporphyrin-IX from protoporphyrinogen-IX
Step 1 of 1. Genes: AADEFJLK_01978 (A0A2S5CNZ4)
  protoporphyrinogen IX + 3 A = protoporphyrin IX + 3 AH2 [RHEA:62000]
